Organism: Anthoceros agrestis
Source: MapMan bin assignment (PLAZA 5.0)

Genes assigned to this bin (1):
- AagrBONN_evm.TU.Sc2ySwM_117.3949

MapMan bin: Coenzyme metabolism > tetrapyrrol biosynthesis > uroporphyrinogen III formation > porphobilinogen synthase
Identifier: 7.12.2.1
Parent bin: Coenzyme metabolism > tetrapyrrol biosynthesis > uroporphyrinogen III formation
